N(7)-methylguanine-tRNA biosynthesis in Mycobacterium marinum M

Class: tRNA modification. Proteins placed by automatic annotation (unreviewed entries).

Member: tRNA (guanine(46)-N(7))-methyltransferase (EC 2.1.1.33). Genes: trmB (MMAR_0448, B2HMX6)
  guanosine(46) in tRNA + S-adenosyl-L-methionine = N(7)-methylguanosine(46) in tRNA + S-adenosyl-L-homocysteine [RHEA:42708]
